1-deoxy-D-xylulose 5-phosphate biosynthesis in Tepidibacillus decaturensis

Class: Metabolic intermediate biosynthesis. Proteins placed by automatic annotation (unreviewed entries).

Sub-pathway: 1-deoxy-D-xylulose 5-phosphate from D-glyceraldehyde 3-phosphate and pyruvate
Step 1 of 1: 1-deoxy-D-xylulose-5-phosphate synthase (EC 2.2.1.7). Genes: dxs (U473_04165, A0A135L2T3)
  D-glyceraldehyde 3-phosphate + pyruvate + H(+) = 1-deoxy-D-xylulose 5-phosphate + CO2 [RHEA:12605]
